L-methionine biosynthesis via salvage pathway in Thermincola carboxydiphila JR

Class: Amino-acid biosynthesis. Proteins placed by automatic annotation (unreviewed entries).

Sub-pathway: L-methionine from S-methyl-5-thio-alpha-D-ribose 1-phosphate
Step 1 of 6: S-methyl-5-thioribose-1-phosphate isomerase (EC 5.3.1.23). Genes: mtnA (TherJR_2059, D5X8M8)
  5-(methylsulfanyl)-alpha-D-ribose 1-phosphate = 5-(methylsulfanyl)-D-ribulose 1-phosphate [RHEA:19989]
